Galactose metabolism - Helicobacter bilis
KEGG pathway hbl00052
Organism: Helicobacter bilis (Prokaryotes > Bacteria > Campylobacterota > Helicobacter)
Projected from a reference pathway through KEGG orthologs, so not all of it need apply to this organism.
Class: Metabolism > Carbohydrate metabolism

Reactions
- UDP-alpha-D-galactose <=> UDP-glucose. UDP-glucose <=> UDP-alpha-D-galactose (R00291, EC 5.1.3.2). Catalysed by UDP-glucose 4-epimerase: XJ32_01520, XJ32_00535.
- D-Glucose 1-phosphate <=> UDP-glucose. UTP + D-Glucose 1-phosphate <=> Diphosphate + UDP-glucose (R00289, EC 2.7.7.9). Catalysed by UTP--glucose-1-phosphate uridylyltransferase: XJ32_08955.
- D-Glucose 1-phosphate <=> alpha-D-Glucose 6-phosphate (R00959, EC 5.4.2.2). Catalysed by phosphomannomutase / phosphoglucomutase: XJ32_07070.
